Flagellar assembly - Leucobacter sp. HNU
KEGG pathway leuc02040
Organism: Leucobacter sp. HNU (Prokaryotes > Bacteria > Actinomycetota > Leucobacter)
Derived from the reference map by orthology, which does not show that the pathway is active here.
Only part of this genome's gene assignments is listed here.
Class: Cellular Processes > Cell motility

## Genes
AB3K78_00375: transporter substrate-binding domain-containing protein [K02424]
